EMBL GEMs Tessaracoccus flavescens SST 39T: Central Metabolism
Organism: Tessaracoccus flavescens SST 39T
5 reactions and 10 genes.
The model file names no subsystems; reactions are grouped by the subsystem or pathway that their identifiers have in BiGG, VMH, KEGG or MetaCyc, so a group may be only a fragment of its pathway.

reaction | equation | compartment | EC | gene rule | PMID
Inositol 2-dehydrogenase | Myo-Inositol + Nicotinamide adenine dinucleotide => H+ + Nicotinamide adenine dinucleotide - reduced + 2-Inosose | cytosol | 1.1.1.18 | WP_077349538.1 or WP_077349560.1 or WP_077352775.1 | -
3-oxoacid CoA-transferase (Succinyl-CoA: acetoacetate) | Acetoacetate + Succinyl-CoA => Acetoacetyl-CoA + Succinate | cytosol | 2.8.3.5 | WP_077351592.1 or (WP_077351590.1 and WP_077351592.1) | -
Fumarate reductase / succinate dehydrogenase (irreversible) (periplasmic, membrane potential dissipating) | Menaquinone 8 [cytosol] + Succinate [cytosol] + 2 H+ [periplasm] => Fumarate [cytosol] + 2 H+ [cytosol] + Menaquinol 8 [cytosol] | several | - | WP_077351520.1 and WP_077351522.1 and WP_077351524.1 | -
Pyruvate synthase | Coenzyme A + Pyruvate + Ferredoxin (oxidized form 4:2) => Acetyl-CoA + CO2 + H+ + Ferredoxin (reduced form 4:2) | cytosol | - | WP_077352920.1 | -
Pyruvate,phosphate dikinase. | ATP + Phosphate + Pyruvate => AMP + H+ + Phosphoenolpyruvate + Diphosphate | cytosol | 2.7.9.1 | WP_077349129.1 | -